AGORA2 Parabacteroides distasonis ERR2230165: Starch and sucrose metabolism
Organism: Parabacteroides distasonis ERR2230165
23 reactions and 16 genes.
Reactions are grouped by the subsystem they have in other AGORA2 strains.

reaction | equation | compartment | EC | gene rule | PMID
AMY1epp: Alpha-Amylase, Extracellular (Strch1 -> Strch2), periplasmatic | 8 Water + starch, structure 1 (1,6-{7[1,4-Glc], 4[1,4-Glc]}) => 8 D-glucose + starch, structure 2 (1,6-{2[1,4-Glc], [1,4-Glc]}) | periplasm | - | - | -
O16G2epp: Oligo-1, 6-Glucosidase (Strch2 ->Strch3), Extracellular, periplasmatic | Water + starch, structure 2 (1,6-{2[1,4-Glc], [1,4-Glc]}) => D-glucose + Maltose | periplasm | - | - | -
BGLA: 1,4-beta-D-Glucan glucohydrolase | cellobiose + Water => 2 D-glucose | cytoplasm | 3.2.1.21 | ERR2230165.contigs.RAST.CDS.829 or ERR2230165.contigs.RAST.CDS.4708 or ERR2230165.contigs.RAST.CDS.3205 or ERR2230165.contigs.RAST.CDS.404 | -
MADGBG: beta-glucosidase (methyl-alpha-D-glucoside) | Water + alpha-Methyl-D-glucoside <=> D-glucose + methanol | cytoplasm | 3.2.1.21 | ERR2230165.contigs.RAST.CDS.3205 or ERR2230165.contigs.RAST.CDS.4708 or ERR2230165.contigs.RAST.CDS.829 or ERR2230165.contigs.RAST.CDS.404 | -
MBDGBG: beta-glucosidase | Water + beta-Methylglucoside <=> D-glucose + methanol | cytoplasm | 3.2.1.21 | ERR2230165.contigs.RAST.CDS.404 or ERR2230165.contigs.RAST.CDS.829 or ERR2230165.contigs.RAST.CDS.4708 or ERR2230165.contigs.RAST.CDS.3205 | -
DEXTRINASE: Maltodextrin glucosidase (dextrin) | Dextrin + 5 Water => 6 D-glucose | cytoplasm | 3.2.1.20 | ERR2230165.contigs.RAST.CDS.2501 | -
GLCP: glycogen phosphorylase | Glycogen + hydrogenphosphate => D-Glucose 1-phosphate | cytoplasm | - | ERR2230165.contigs.RAST.CDS.68 or ERR2230165.contigs.RAST.CDS.4554 | -
G1PCT: Glucose-1-phosphate cytidylyltransferase (EC 2.7.7.33) | CTP + D-Glucose 1-phosphate + proton <=> CDPglucose + Diphosphate | cytoplasm | 2.7.7.33 | ERR2230165.contigs.RAST.CDS.198 | -
ISOMALT: Isomaltose 6-alpha-D-glucanohydrolase | Water + Isomaltose, Brachiose => 2 D-glucose | cytoplasm | 3.2.1.10 | ERR2230165.contigs.RAST.CDS.2501 | -
TRE6PS: alpha,alpha-trehalose-phosphate synthase (UDP-forming) | D-Glucose 6-phosphate + UDPglucose => proton + alpha,alpha-Trehalose 6-phosphate + UDP | cytoplasm | 2.4.1.15 | ERR2230165.contigs.RAST.CDS.801 | -
TRE6PP: trehalose-phosphatase | Water + alpha,alpha-Trehalose 6-phosphate => hydrogenphosphate + Trehalose | cytoplasm | 3.1.3.12 | ERR2230165.contigs.RAST.CDS.801 | -
TREH: Alpha, Alpha-Trehalase | Water + Trehalose => 2 D-glucose | cytoplasm | 3.2.1.28 | ERR2230165.contigs.RAST.CDS.3051 | -
AMALT1: Amylomaltase (maltotriose) | Maltose + maltotriose => D-glucose + Maltotetraose | cytoplasm | 2.4.1.25 | ERR2230165.contigs.RAST.CDS.2849 | -
AMALT2: Amylomaltase (maltotetraose) | Maltose + Maltotetraose => D-glucose + maltopentaose | cytoplasm | 2.4.1.25 | ERR2230165.contigs.RAST.CDS.2849 | -
AMALT3: Amylomaltase (maltopentaose) | Maltose + maltopentaose => D-glucose + Maltohexaose | cytoplasm | 2.4.1.25 | ERR2230165.contigs.RAST.CDS.2849 | -
AMALT4: Amylomaltase (maltohexaose) | Maltose + Maltohexaose => D-glucose + maltoheptaose | cytoplasm | 2.4.1.25 | ERR2230165.contigs.RAST.CDS.2849 | -
MLTG5: Maltodextrin glucosidase (maltoheptaose) | Water + maltoheptaose => D-glucose + Maltohexaose | cytoplasm | 3.2.1.1 | ERR2230165.contigs.RAST.CDS.2501 | -
MLTG4: Maltodextrin glucosidase (maltohexaose) | Water + Maltohexaose => D-glucose + maltopentaose | cytoplasm | 3.2.1.1 | ERR2230165.contigs.RAST.CDS.2501 | -
MLTG3: Maltodextrin glucosidase (maltopentaose) | Water + maltopentaose => D-glucose + Maltotetraose | cytoplasm | 3.2.1.1 | ERR2230165.contigs.RAST.CDS.2501 | -
MLTG2: Maltodextrin glucosidase (maltotetraose) | Water + Maltotetraose => D-glucose + maltotriose | cytoplasm | 3.2.1.1 | ERR2230165.contigs.RAST.CDS.2501 | -
MLTG1: Maltodextrin Glucosidase (Maltotriose) | Water + maltotriose => D-glucose + Maltose | cytoplasm | 3.2.1.20 | ERR2230165.contigs.RAST.CDS.2501 | -
MALT: Alpha-Glucosidase | Water + Maltose => 2 D-glucose | cytoplasm | 3.2.1.20 | ERR2230165.contigs.RAST.CDS.2501 or ERR2230165.contigs.RAST.CDS.3159 or ERR2230165.contigs.RAST.CDS.1065 or ERR2230165.contigs.RAST.CDS.3178 | -
MALTATr: maltose O-acetyltransferase | Acetyl-CoA + Maltose <=> Acetyl-maltose + Coenzyme A | cytoplasm | 2.3.1.79 | ERR2230165.contigs.RAST.CDS.1483 or ERR2230165.contigs.RAST.CDS.934 | -